Organism: Volvox carteri
Source: PlantRegMap
Method: promoter scan with the factor's binding motif, no further support

Genes with the motif in their promoter (205):
Vocar.0001s0151, Vocar.0001s0205, Vocar.0001s0235, Vocar.0001s0236, Vocar.0001s0250, Vocar.0001s0253, Vocar.0001s0254, Vocar.0001s0278, Vocar.0001s0403, Vocar.0001s0533, Vocar.0001s0595, Vocar.0001s0695, Vocar.0001s0698, Vocar.0001s0699, Vocar.0001s0710, Vocar.0001s0810, Vocar.0001s0915, Vocar.0001s1036, Vocar.0001s1173, Vocar.0001s1239, Vocar.0001s1290, Vocar.0001s1478, Vocar.0001s1490, Vocar.0001s1493, Vocar.0002s0078,
Vocar.0002s0118, Vocar.0002s0324, Vocar.0002s0327, Vocar.0002s0357, Vocar.0002s0490, Vocar.0002s0547, Vocar.0003s0019, Vocar.0003s0043, Vocar.0003s0132, Vocar.0003s0179, Vocar.0003s0191, Vocar.0003s0274, Vocar.0003s0287, Vocar.0003s0316, Vocar.0003s0363, Vocar.0003s0493, Vocar.0004s0010, Vocar.0004s0168, Vocar.0004s0181, Vocar.0005s0059, Vocar.0005s0112, Vocar.0005s0169, Vocar.0005s0262, Vocar.0005s0381, Vocar.0006s0058,
Vocar.0006s0164, Vocar.0006s0205, Vocar.0006s0253, Vocar.0006s0254, Vocar.0006s0297, Vocar.0006s0338, Vocar.0007s0111, Vocar.0007s0112, Vocar.0007s0120, Vocar.0007s0121, Vocar.0007s0130, Vocar.0007s0222, Vocar.0007s0241, Vocar.0007s0432, Vocar.0008s0137, Vocar.0008s0147, Vocar.0008s0160, Vocar.0008s0209, Vocar.0008s0339, Vocar.0008s0441, Vocar.0009s0037, Vocar.0009s0091, Vocar.0009s0092, Vocar.0009s0206, Vocar.0009s0207,
Vocar.0009s0310, Vocar.0009s0364, Vocar.0011s0020, Vocar.0011s0167, Vocar.0011s0194, Vocar.0012s0017, Vocar.0012s0037, Vocar.0012s0120, Vocar.0012s0292, Vocar.0013s0014, Vocar.0013s0152, Vocar.0013s0180, Vocar.0014s0097, Vocar.0014s0098, Vocar.0015s0003, Vocar.0015s0045, Vocar.0015s0051, Vocar.0015s0085, Vocar.0015s0116, Vocar.0015s0117, Vocar.0015s0166, Vocar.0015s0186, Vocar.0015s0268, Vocar.0015s0316, Vocar.0016s0240,
Vocar.0016s0241, Vocar.0016s0249, Vocar.0017s0029, Vocar.0017s0072, Vocar.0017s0081, Vocar.0017s0104, Vocar.0017s0173, Vocar.0018s0131, Vocar.0018s0173, Vocar.0018s0191, Vocar.0019s0061, Vocar.0019s0094, Vocar.0019s0095, Vocar.0019s0118, Vocar.0019s0139, Vocar.0019s0146, Vocar.0019s0235, Vocar.0021s0043, Vocar.0022s0208, Vocar.0023s0100, Vocar.0023s0101, Vocar.0023s0196, Vocar.0023s0212, Vocar.0023s0213, Vocar.0023s0224,
Vocar.0024s0072, Vocar.0024s0086, Vocar.0024s0245, Vocar.0025s0021, Vocar.0025s0033, Vocar.0025s0050, Vocar.0025s0113, Vocar.0025s0121, Vocar.0025s0147, Vocar.0025s0168, Vocar.0026s0015, Vocar.0026s0156, Vocar.0027s0082, Vocar.0027s0099, Vocar.0027s0100, Vocar.0028s0002, Vocar.0028s0006, Vocar.0028s0152, Vocar.0030s0039, Vocar.0030s0082, Vocar.0030s0112, Vocar.0030s0151, Vocar.0031s0034, Vocar.0031s0064, Vocar.0031s0065,
Vocar.0031s0073, Vocar.0031s0112, Vocar.0031s0113, Vocar.0031s0119, Vocar.0032s0126, Vocar.0033s0008, Vocar.0033s0009, Vocar.0033s0048, Vocar.0033s0177, Vocar.0034s0038, Vocar.0034s0088, Vocar.0035s0134, Vocar.0035s0135, Vocar.0036s0086, Vocar.0036s0099, Vocar.0036s0112, Vocar.0038s0036, Vocar.0039s0044, Vocar.0039s0047, Vocar.0039s0050, Vocar.0039s0051, Vocar.0040s0008, Vocar.0040s0009, Vocar.0040s0010, Vocar.0040s0011,
Vocar.0040s0014, Vocar.0040s0095, Vocar.0041s0035, Vocar.0041s0036, Vocar.0041s0091, Vocar.0043s0025, Vocar.0043s0037, Vocar.0044s0010, Vocar.0045s0006, Vocar.0046s0040, Vocar.0048s0023, Vocar.0048s0036, Vocar.0053s0029, Vocar.0053s0030, Vocar.0053s0031, Vocar.0055s0017, Vocar.0055s0041, Vocar.0056s0020, Vocar.0057s0020, Vocar.0058s0018, Vocar.0059s0001, Vocar.0059s0002, Vocar.0059s0045, Vocar.0073s0034, Vocar.0079s0014,
Vocar.0079s0015, Vocar.0079s0023, Vocar.0080s0002, Vocar.0097s0005, Vocar.0125s0002

Regulon: Vocar.0011s0308 targets
